ADP-L-glycero-beta-D-manno-heptose biosynthesis in Pontibacter fetidus

Class: Nucleotide-sugar biosynthesis. Proteins placed by automatic annotation (unreviewed entries).

Sub-pathway: ADP-L-glycero-beta-D-manno-heptose from D-glycero-beta-D-manno-heptose 7-phosphate
Step 4 of 4: ADP-glyceromanno-heptose 6-epimerase (EC 5.1.3.20). Genes: rfaD (GWO68_01425, A0A6B2H665)
  ADP-D-glycero-beta-D-manno-heptose = ADP-L-glycero-beta-D-manno-heptose [RHEA:17577]
